Organism: Vreelandella maris. Proteins placed by automatic annotation (unreviewed entries).

Sub-pathway: UDP from UMP (UMPK route)
Step 1 of 1: UMP kinase (EC 2.7.4.22). Genes: pyrH (HUO07_04320, A0A7Y6V8H0)
  UMP + ATP = UDP + ADP [RHEA:24400]

Sub-pathway: CTP from UDP
Step 2 of 2: CTP synthase (glutamine hydrolyzing) (EC 6.3.4.2). Genes: pyrG (HUO07_08640, A0A7Y6RCA5)
  UTP + L-glutamine + ATP + H2O = CTP + L-glutamate + ADP + phosphate + 2 H(+) [RHEA:26426]
  UTP + NH4(+) + ATP = CTP + ADP + phosphate + 2 H(+) [RHEA:16597]
  L-glutamine + H2O = L-glutamate + NH4(+) [RHEA:15889]

Pathway: CTP biosynthesis via de novo pathway (pyrimidine metabolism) in Vreelandella maris.
